EMBL GEMs Longilinea arvoryzae KOME 1: Glyoxylate and dicarboxylate metabolism
Organism: Longilinea arvoryzae KOME 1
3 reactions and 4 genes.
The model file names no subsystems; reactions are grouped by the subsystem or pathway that their identifiers have in BiGG, VMH, KEGG or MetaCyc, so a group may be only a fragment of its pathway.

1. Glycolate oxidase (GLYCTO1), EC 1.1.3.15
   Glycolate + O2 → Glyoxylate + Hydrogen peroxide  (cytosol)
   Genes: WP_075072025.1 or WP_075072718.1

2. Glyoxylate dehydrogenase (GLXO3r), EC 1.2.3.5
   Glyoxylate + H2O + O2 → H+ + Hydrogen peroxide + Oxalate  (cytosol)
   Genes: WP_075074191.1

3. Glycine oxidase (GLYO1), EC 1.4.3.19, 1.4.3.3
   Glycine + H2O + O2 → Glyoxylate + Hydrogen peroxide + Ammonium  (cytosol)
   Genes: WP_075074087.1